A KEGG organism pathway
Organism: Paracoccus fistulariae (Prokaryotes > Bacteria > Alphaproteobacteria > Paracoccus)
Genes are placed on KEGG's reference pathway by orthology. The organism may not use every step.
Only part of this genome's gene assignments is listed here.

Reaction sequence 1
1. D-Glucose 1-phosphate => dTDP-glucose. dTTP + D-Glucose 1-phosphate <=> Diphosphate + dTDP-glucose (R02328, EC 2.7.7.24). Catalysed by glucose-1-phosphate thymidylyltransferase: rfbA (JHX87_13275).
2. dTDP-glucose => dTDP-4-oxo-6-deoxy-D-glucose. dTDP-glucose <=> dTDP-4-oxo-6-deoxy-D-glucose + H2O (R06513, EC 4.2.1.46). Catalysed by dTDP-glucose 4,6-dehydratase: rfbB (JHX87_13265).
3. dTDP-4-oxo-6-deoxy-D-glucose <=> dTDP-4-dehydro-beta-L-rhamnose (R06514, EC 5.1.3.13). Catalysed by dTDP-4-dehydrorhamnose 3,5-epimerase: rfbC (JHX87_13260).
4. dTDP-4-dehydro-beta-L-rhamnose => dTDP-L-rhamnose. dTDP-L-rhamnose + NADP+ <=> dTDP-4-dehydro-beta-L-rhamnose + NADPH + H+ (R02777, EC 1.1.1.133). Catalysed by dTDP-4-dehydrorhamnose reductase: rfbD (JHX87_13270).

Further reactions
- D-Glucose 1-phosphate <=> D-Glucose 6-phosphate (R08639, EC 5.4.2.2). Catalysed by phosphoglucomutase: JHX87_16570.
- D-Glucose => D-Glucose 6-phosphate. ATP + D-Glucose <=> ADP + D-Glucose 6-phosphate (R00299, EC 2.7.1.2). Catalysed by glucokinase: JHX87_12125.

The pathway described above: Streptomycin biosynthesis - Paracoccus fistulariae
KEGG pathway pfis00521
Class: Metabolism > Biosynthesis of other secondary metabolites

Modules complete in this genome
- dTDP-L-Rha biosynthesis, Glc-1P => dTDP-L-Rha (M00793)
